O-Antigen repeat unit biosynthesis - Isosphaera pallida
KEGG pathway ipa00542
Organism: Isosphaera pallida (Prokaryotes > Bacteria > Planctomycetota > Isosphaera)
Genes are placed on KEGG's reference pathway by orthology. The organism may not use every step.
Class: Metabolism > Glycan biosynthesis and metabolism

[Genes]
- Isop_3093: Glycosyl transferase, family 4, conserved region [K02851; EC 2.7.8.33, 2.7.8.35]
- Isop_3038: Glycosyl transferase, family 4, conserved region [K02851; EC 2.7.8.33, 2.7.8.35]
